Translation factors in Candidatus Methylomirabilis oxyfera

Genome GCA_000091165.1 (Other_Bacteria); 11 of 21 orthologous groups present.

- TufA, Translation elongation factor EF-Tu, a GTPase (COG0050): DAMO_0524 (CBE67600.1, 400 aa), DAMO_0537 (CBE67613.1, 400 aa)
- Pth, Peptidyl-tRNA hydrolase (COG0193; EC 3.1.1.29): DAMO_0509 (CBE67585.1, 191 aa)
  an N-acyl-L-alpha-aminoacyl-tRNA + H2O = an N-acyl-L-amino acid + a tRNA + H(+)
- PrfA, Protein chain release factor RF1 (COG0216): DAMO_2249 (CBE69299.1, 358 aa)
- Efp, Translation elongation factor P (EF-P)/translation initiation factor 5A (eIF-5A) (COG0231): DAMO_1400 (CBE68460.1, 186 aa)
- Tsf, Translation elongation factor EF-Ts (COG0264): DAMO_0672 (CBE67744.1, 205 aa)
- InfC, Translation initiation factor IF-3 (COG0290): DAMO_1864 (CBE68914.1, 163 aa)
- InfA, Translation initiation factor IF-1 (COG0361): DAMO_0562 (CBE67638.1, 72 aa)
- FusA, Translation elongation factor EF-G, a GTPase (COG0480): DAMO_0536 (CBE67612.1, 697 aa), DAMO_0568 (CBE67644.1, 694 aa)
- InfB, Translation initiation factor IF-2, a GTPase (COG0532): DAMO_0574 (CBE67649.1, 797 aa)
- PrfB, Protein chain release factor PrfB (COG1186): DAMO_0677 (CBE67749.1, 334 aa)
- SelB, Selenocysteine-specific translation elongation factor SelB (COG3276): DAMO_0088 (CBE67206.1, 649 aa)
Not found in this genome: SUI1 (COG0023), SUI2 (COG1093), GCD2 (COG1184), eRF1 (COG1503), GCD7 (COG1601), TIF6 (COG1976), EFB1 (COG2092), PrfC (COG4108), TEF1 (COG5256), GCD11 (COG5257)
